Organism: Mus musculus
Source: Rat Genome Database disease ontology annotations
Evidence codes: ISO sequence orthology

Genes annotated directly (1):
- Wbp11 (WW domain binding protein 11): ISO from OMIM; ISO from ClinVar PMID:25741868

Disease: VERTEBRAL, CARDIAC, TRACHEOESOPHAGEAL, RENAL, AND LIMB DEFECTS
This is a syndrome characterized by anomalies of the vertebrae, heart, trachea, esophagus, kidneys, and limbs.
Identifier: DOID:9008737
Synonyms: VCTERL; VCTERL SYNDROME; WBP11 SPLICEOSOMOPATHY
Parent terms: is a Multiple Abnormalities
